One carbon pool by folate - Aeromonas hydrophila MX16A
KEGG pathway aaj00670
Organism: Aeromonas hydrophila MX16A (Prokaryotes > Bacteria > other Gammaproteobacteria > Aeromonas)
The steps and any description are KEGG's general ones. This genome's genes are matched to them by orthology.
Class: Metabolism > Metabolism of cofactors and vitamins

[C1-unit interconversion, prokaryotes (module M00140, complete in this genome)]
(1) Tetrahydrofolate <=> 5,10-Methylenetetrahydrofolate. 5,10-Methylenetetrahydrofolate + Glycine + H2O <=> Tetrahydrofolate + L-Serine (R00945, EC 2.1.2.1). Catalysed by glycine hydroxymethyltransferase: glyA (BOQ57_17075).
(2) 5,10-Methylenetetrahydrofolate <=> 5,10-Methenyltetrahydrofolate. 5,10-Methylenetetrahydrofolate + NADP+ <=> 5,10-Methenyltetrahydrofolate + NADPH (R01220, EC 1.5.1.5). Catalysed by methylenetetrahydrofolate dehydrogenase (NADP+) / methenyltetrahydrofolate cyclohydrolase: BOQ57_09100.
(3) 5,10-Methenyltetrahydrofolate <=> 10-Formyltetrahydrofolate. 5,10-Methenyltetrahydrofolate + H2O <=> 10-Formyltetrahydrofolate + H+ (R01655, EC 3.5.4.9). Catalysed by methylenetetrahydrofolate dehydrogenase (NADP+) / methenyltetrahydrofolate cyclohydrolase: BOQ57_09100.
(4) 10-Formyltetrahydrofolate <=> Tetrahydrofolate. Tetrahydrofolate + Formate + ATP <=> ADP + Orthophosphate + 10-Formyltetrahydrofolate (R00943, EC 6.3.4.3). Catalysed by formate--tetrahydrofolate ligase: BOQ57_07770.

[Methionine degradation (module M00035, partly present)]
(1) L-Methionine => S-Adenosyl-L-methionine. Orthophosphate + Diphosphate + S-Adenosyl-L-methionine <=> ATP + L-Methionine + H2O (R00177, EC 2.5.1.6). Catalysed by S-adenosylmethionine synthetase: BOQ57_16000.
(2) S-Adenosyl-L-methionine => S-Adenosyl-L-homocysteine. Reaction R04858. No gene is listed for this step.
(3) S-Adenosyl-L-homocysteine => L-Homocysteine. S-Adenosyl-L-homocysteine + H2O <=> Adenosine + L-Homocysteine (R00192, EC 3.13.2.1). Catalysed by adenosylhomocysteinase: BOQ57_07795.
(4) L-Serine + L-Homocysteine => L-Cystathionine. Reaction R01290. No gene is listed for this step.

[Further reactions]
  5-Methyltetrahydrofolate <=> Tetrahydrofolate. 5-Methyltetrahydrofolate + L-Homocysteine <=> Tetrahydrofolate + L-Methionine (R00946, EC 2.1.1.13). Catalysed by 5-methyltetrahydrofolate--homocysteine methyltransferase: BOQ57_02070.
  Tetrahydrofolate <=> 5,10-Methylenetetrahydrofolate. [Protein]-S8-aminomethyldihydrolipoyllysine + Tetrahydrofolate <=> Dihydrolipoylprotein + 5,10-Methylenetetrahydrofolate + Ammonia (R04125, EC 2.1.2.10). Catalysed by glycine cleavage system T protein (aminomethyltransferase): gcvT (BOQ57_08420).
  5,10-Methylenetetrahydrofolate <=> Dihydrofolate. dUMP + 5,10-Methylenetetrahydrofolate <=> Dihydrofolate + dTMP (R02101, EC 2.1.1.45). Catalysed by thymidylate synthase: BOQ57_03310.
  Dihydrofolate <=> Tetrahydrofolate. Tetrahydrofolate + NAD+ <=> Dihydrofolate + NADH + H+ (R00936, EC 1.5.1.3). Catalysed by dihydrofolate reductase: BOQ57_17285; dihydromonapterin reductase / dihydrofolate reductase: BOQ57_21165; dihydrofolate reductase (trimethoprim resistance protein): BOQ57_11310.
  Dihydrofolate <=> Tetrahydrofolate. Tetrahydrofolate + NADP+ <=> Dihydrofolate + NADPH + H+ (R00939, EC 1.5.1.3). Catalysed by dihydrofolate reductase: BOQ57_17285; dihydromonapterin reductase / dihydrofolate reductase: BOQ57_21165; dihydrofolate reductase (trimethoprim resistance protein): BOQ57_11310.
  5,10-Methylenetetrahydrofolate => 5-Methyltetrahydrofolate. 5-Methyltetrahydrofolate + NAD+ <=> 5,10-Methylenetetrahydrofolate + NADH + H+ (R07168, EC 1.5.1.54). Catalysed by methylenetetrahydrofolate reductase (NADH): BOQ57_20595.
  5,10-Methenyltetrahydrofolate => Folinic acid. Folinic acid <=> 5,10-Methenyltetrahydrofolate + H2O (R02300, EC 2.1.2.10). Catalysed by glycine cleavage system T protein (aminomethyltransferase): gcvT.
  Folinic acid => 5,10-Methenyltetrahydrofolate. ATP + Folinic acid + H+ <=> ADP + Orthophosphate + 5,10-Methenyltetrahydrofolate (R02301, EC 6.3.3.2). Catalysed by 5-formyltetrahydrofolate cyclo-ligase: BOQ57_14020.
  5,10-Methenyltetrahydrofolate => Tetrahydrofolate. 5'-Phosphoribosylglycinamide + 5,10-Methenyltetrahydrofolate + H2O <=> 5'-Phosphoribosyl-N-formylglycinamide + Tetrahydrofolate (R04326, EC 2.1.2.2). Catalysed by phosphoribosylglycinamide formyltransferase 1: BOQ57_14480.
  10-Formyltetrahydrofolate => Tetrahydrofolate. 10-Formyltetrahydrofolate + H2O <=> Formate + Tetrahydrofolate (R00944, EC 3.5.1.10). Catalysed by formyltetrahydrofolate deformylase: BOQ57_06365.
  10-Formyltetrahydrofolate <=> Tetrahydrofolate. 10-Formyltetrahydrofolate + 5'-Phosphoribosylglycinamide <=> Tetrahydrofolate + 5'-Phosphoribosyl-N-formylglycinamide (R04325, EC 2.1.2.2). Catalysed by phosphoribosylglycinamide formyltransferase 1: BOQ57_14480.
  10-Formyltetrahydrofolate <=> Tetrahydrofolate. 10-Formyltetrahydrofolate + 1-(5'-Phosphoribosyl)-5-amino-4-imidazolecarboxamide <=> Tetrahydrofolate + 1-(5'-Phosphoribosyl)-5-formamido-4-imidazolecarboxamide (R04560, EC 2.1.2.3). Catalysed by phosphoribosylaminoimidazolecarboxamide formyltransferase / IMP cyclohydrolase: BOQ57_04165.
  Folate => Tetrahydrofolate. Tetrahydrofolate + 2 NAD+ <=> Folate + 2 NADH + 2 H+ (R00937, EC 1.5.1.3). Catalysed by dihydrofolate reductase: BOQ57_17285; dihydrofolate reductase (trimethoprim resistance protein): BOQ57_11310.
  Folate => Tetrahydrofolate. Tetrahydrofolate + 2 NADP+ <=> Folate + 2 NADPH + 2 H+ (R00940, EC 1.5.1.3). Catalysed by dihydrofolate reductase: BOQ57_17285; dihydrofolate reductase (trimethoprim resistance protein): BOQ57_11310.
  Folate <=> Dihydrofolate. Dihydrofolate + NAD+ <=> Folate + NADH + H+ (R02235, EC 1.5.1.3). Catalysed by dihydrofolate reductase: BOQ57_17285; dihydrofolate reductase (trimethoprim resistance protein): BOQ57_11310.
  Folate <=> Dihydrofolate. Dihydrofolate + NADP+ <=> Folate + NADPH + H+ (R02236, EC 1.5.1.3). Catalysed by dihydrofolate reductase: BOQ57_17285; dihydrofolate reductase (trimethoprim resistance protein): BOQ57_11310.

[Other genes on the map]
  BOQ57_08430: glycine dehydrogenase (aminomethyl-transferring) [K00281; EC 1.4.4.2]
  BOQ57_20150: dihydrolipoyl dehydrogenase [K00382; EC 1.8.1.4]
  BOQ57_08425: glycine cleavage system protein H [K02437]

[Modules complete in this genome]
  Tetrahydrofolate biosynthesis, GTP => THF (M00126)
  C1-unit interconversion, prokaryotes (M00140)
  Glycine cleavage system (M00621)
